Tetrahydrofolate biosynthesis in Nyctereutes procyonoides

Class: Cofactor biosynthesis. Proteins placed by automatic annotation (unreviewed entries).

Sub-pathway: 5,6,7,8-tetrahydrofolate from 7,8-dihydrofolate
Step 1 of 1: dihydrofolate reductase (EC 1.5.1.3). Genes: NYPRO_LOCUS17406 (A0A811Z3D4), NYPRO_LOCUS23291 (A0A811ZN61)
  (6S)-5,6,7,8-tetrahydrofolate + NADP(+) = 7,8-dihydrofolate + NADPH + H(+) [RHEA:15009]
